Organism: Corallococcus coralloides DSM 2259. Proteins placed by automatic annotation (unreviewed entries).

Sub-pathway: L-tryptophan from chorismate
Step 2 of 5: anthranilate phosphoribosyltransferase (EC 2.4.2.18). Genes: trpD (COCOR_06591, H8MW46)
  N-(5-phospho-beta-D-ribosyl)anthranilate + diphosphate = 5-phospho-alpha-D-ribose 1-diphosphate + anthranilate [RHEA:11768]
Step 3 of 5: phosphoribosylanthranilate isomerase (EC 5.3.1.24). Genes: trpF (COCOR_06593, H8MW48)
  N-(5-phospho-beta-D-ribosyl)anthranilate = 1-(2-carboxyphenylamino)-1-deoxy-D-ribulose 5-phosphate [RHEA:21540]
Step 4 of 5: indole-3-glycerol-phosphate synthase (EC 4.1.1.48). Genes: trpC (COCOR_06592, H8MW47)
  1-(2-carboxyphenylamino)-1-deoxy-D-ribulose 5-phosphate + H(+) = (1S,2R)-1-C-(indol-3-yl)glycerol 3-phosphate + CO2 + H2O [RHEA:23476]
Step 5 of 5: tryptophan synthase (EC 4.2.1.20). Genes: trpB (COCOR_06594, H8MW49), trpA (COCOR_06595, H8MW50)
  (1S,2R)-1-C-(indol-3-yl)glycerol 3-phosphate + L-serine = D-glyceraldehyde 3-phosphate + L-tryptophan + H2O [RHEA:10532]

Pathway: L-tryptophan biosynthesis (amino-acid biosynthesis) in Corallococcus coralloides DSM 2259.
